MapMan bin: RNA processing > mRNA silencing > miRNA pathway > pri-miRNA recruitment factor (STV1)
Species: Coffea canephora
Database: MapMan bin assignment (PLAZA 5.0)
Identifier: 16.9.2.3
Parent bin: RNA processing > mRNA silencing > miRNA pathway

Genes assigned to this bin (4):
- Cc06_g04980
- Cc02_g03280
- Cc08_g14140
- Cc00_g08920
